One subsystem of EMBL GEMs Streptomyces lincolnensis NRRL 2936, a genome-scale metabolic model of Streptomyces lincolnensis NRRL 2936: 5 reactions and 4 genes.
The model file names no subsystems; reactions are grouped by the subsystem or pathway that their identifiers have in BiGG, VMH, KEGG or MetaCyc, so a group may be only a fragment of its pathway.

1. Glucan hydrolysis by beta-1,4- and beta-1,3 glucosidase
   3 H2O + Beta-1,3/1,4-glucan (Barley, n=4, Glc beta1->3,4 Glc) → 4 D-Glucose  (cytosol)
   Genes: SLINC_RS07990 [WP_067428427_1] or SLINC_RS27275 [WP_067438022_1] or SLINC_RS37435 [WP_067442867_1]

2. Glucan hydrolysis by beta-1,4- and beta-1,3 glucosidase
   5 H2O + Beta-1,3/1,4-glucan (Barley, n=6, Glc beta1->3,4 Glc) → 6 D-Glucose  (cytosol)
   Genes: SLINC_RS07990 [WP_067428427_1] or SLINC_RS27275 [WP_067438022_1] or SLINC_RS37435 [WP_067442867_1]

3. Glucan hydrolysis by beta-1,4- and beta-1,3 glucosidase
   249 H2O + Beta-1,3/1,4-glucan (Barley, n=1500, Glc beta1->3,4 Glc) → 250 Beta-1,3/1,4-glucan (Barley, n=6, Glc beta1->3,4 Glc)  (extracellular space)
   Genes: SLINC_RS24050 [WP_067436817_1]

4. Glucan hydrolysis by beta-1,4- and beta-1,3 glucosidase
   309 H2O + Beta-1,3/1,4-glucan (Barley, n=1500, Glc beta1->3,4 Glc) → 180 Beta-1,3/1,4-glucan (Barley, n=4, Glc beta1->3,4 Glc) + 130 Beta-1,3/1,4-glucan (Barley, n=6, Glc beta1->3,4 Glc)  (extracellular space)
   Genes: SLINC_RS24050 [WP_067436817_1]

5. Glucan hydrolysis by beta-1,4- and beta-1,3 glucosidase
   374 H2O + Beta-1,3/1,4-glucan (Barley, n=1500, Glc beta1->3,4 Glc) → 375 Beta-1,3/1,4-glucan (Barley, n=4, Glc beta1->3,4 Glc)  (extracellular space)
   Genes: SLINC_RS24050 [WP_067436817_1]

Subsystem: Glucan Metabolism